Cysteine biosynthesis in Aggregatibacter actinomycetemcomitans 4S

Genome GCF_023518055.1 (Gammaproteobacteria); 2 of 8 orthologous groups present.

- CysE, Serine acetyltransferase (COG1045; EC 2.3.1.30): LIN98_RS02350 (WP_005546312.1, 265 aa)
- CysK, Cysteine synthase (COG0031; EC 2.5.1.47): LIN98_RS05395 (WP_005538010.1, 315 aa)
Not found in this genome: CysN (COG2895), MET3 (COG2046), CysC (COG0529), CysH (COG0175), CysJ (COG0369), CysI (COG0155)
